Clusters of the STRING functional association network
Organism: Arachis hypogaea

Mixed, incl. Glycoside hydrolase 123, C-terminal, and Chk1/Chk2(Cds1) mediated inactivation of Cyclin B:Cdk1 complex: A0A444WW42, Ahy_A07g033291, Ahy_A07g034437, Ahy_A05g023101, Ahy_A04g020322
Mixed, incl. Urb2/Npa2 family, and ElonginA binding-protein 1: Ahy_B03g064517, Ahy_B03g067748, Ahy_A10g050486, Ahy_A09g045531, Ahy_A07g034710
Mixed, incl. Tyrosine kinase, catalytic domain, and Protein phosphatase 2C: Ahy_B05g073845, Ahy_B01g052644, Ahy_A06g027870, Ahy_A03g011071, Ahy_A01g004169
Mixed, incl. START domain, and Autophagy-related protein 16: A0A444WSZ1, Ahy_B10g101108, Ahy_B09g095556, Ahy_B06g081884, Ahy_B05g075664, Ahy_B05g079543, Ahy_B03g064747, Ahy_B01g055239, Ahy_B01g055238, Ahy_B01g056878, Ahy_A10g050816, Ahy_A08g037462, Ahy_A08g038685, Ahy_A06g027813, Ahy_A05g021799, Ahy_A04g021566, Ahy_A03g010569, Ahy_A03g010597, Ahy_A03g013134, Ahy_A03g014580, Ahy_A03g016010, Ahy_A02g010009, Ahy_A01g001330, Ahy_A01g001328
Mixed, incl. Autophagy-related protein 16, and cDENN domain: A0A444WSZ1, Ahy_B10g101108, Ahy_B09g095556, Ahy_B06g081884, Ahy_B05g075664, Ahy_B05g079543, Ahy_B03g064747, Ahy_A10g050816, Ahy_A08g038685, Ahy_A06g027813, Ahy_A04g021566, Ahy_A03g010569, Ahy_A03g010597, Ahy_A03g013134, Ahy_A03g016010, Ahy_A02g010009
Mixed, incl. Autophagy-related protein 16, and CLU central domain: A0A444WSZ1, Ahy_B10g101108, Ahy_B09g095556, Ahy_B05g079543, Ahy_B03g064747, Ahy_A08g038685, Ahy_A04g021566, Ahy_A03g010597, Ahy_A03g013134, Ahy_A03g016010, Ahy_A02g010009
Mixed, incl. CLU central domain, and Autophagy-related protein 16: A0A444WSZ1, Ahy_B09g095556, Ahy_B03g064747, Ahy_A04g021566, Ahy_A03g013134, Ahy_A02g010009
Mixed, incl. HECT-domain (ubiquitin-transferase), and Autophagy-related protein 16: Ahy_B10g101108, Ahy_B05g079543, Ahy_A08g038685, Ahy_A03g010597, Ahy_A03g016010
Mixed, incl. START domain, and Putative lipopolysaccharide-modifying enzyme.: Ahy_B01g055239, Ahy_B01g055238, Ahy_A08g037462, Ahy_A05g021799, Ahy_A03g014580, Ahy_A01g001330, Ahy_A01g001328
Protein NPG1-like, and Hyccin: Ahy_B10g100311, Ahy_B08g094296, Ahy_B07g088369, Ahy_B06g081823, Ahy_B06g085956, Ahy_B05g077890, Ahy_B04g071436, Ahy_B03g062206, Ahy_B03g064443, Ahy_B03g065411, Ahy_B03g067444, Ahy_B03g068246, Ahy_B01g053681, Ahy_B01g055248, Ahy_B01g055435, Ahy_A09g043338, Ahy_A08g038709, Ahy_A08g038855, Ahy_A07g031571, Ahy_A07g033141, Ahy_A07g033726, Ahy_A06g030880, Ahy_A03g010543, Ahy_A03g015968, Ahy_A01g003761
Protein NPG1-like, and Hyccin: Ahy_B10g100311, Ahy_B07g088369, Ahy_B06g085956, Ahy_B05g077890, Ahy_B03g062206, Ahy_B03g064443, Ahy_B03g065411, Ahy_B03g067444, Ahy_B01g053681, Ahy_B01g055248, Ahy_B01g055435, Ahy_A08g038855, Ahy_A07g031571, Ahy_A07g033141, Ahy_A07g033726, Ahy_A06g030880, Ahy_A03g010543, Ahy_A03g015968, Ahy_A01g003761
Hyccin, and Protein NPG1-like: Ahy_B10g100311, Ahy_B07g088369, Ahy_B06g085956, Ahy_B03g062206, Ahy_B03g064443, Ahy_B01g053681, Ahy_B01g055435, Ahy_A08g038855, Ahy_A07g031571, Ahy_A07g033141, Ahy_A06g030880, Ahy_A03g010543, Ahy_A01g003761
Hyccin, and Protein NPG1-like: Ahy_B10g100311, Ahy_B03g062206, Ahy_B03g064443, Ahy_B01g055435, Ahy_A06g030880, Ahy_A03g010543, Ahy_A01g003761
Mixed, incl. PAC motif, and Protein CHUP1-like: Ahy_B10g105124, Ahy_B06g084968, Ahy_A10g047972, Ahy_A08g039237, Ahy_A06g029915, Ahy_A04g019828, Ahy_A03g016812
Mostly uncharacterized, incl. NAC domain-containing protein SOG1-like, and Domain of unknown function DUF569: Ahy_B10g100944, Ahy_B10g101010, Ahy_B10g102577, Ahy_B10g103866, Ahy_B10g105114, Ahy_B10g106162, Ahy_B09g095990, Ahy_B09g096169, Ahy_B09g097198, Ahy_B08g092008, Ahy_B07g088758, Ahy_B07g088856, Ahy_B05g075779, Ahy_B05g075778, Ahy_B05g076776, Ahy_B05g077253, Ahy_B05g078905, Ahy_B04g073362, Ahy_B03g061854, Ahy_B03g062657, Ahy_B03g063170, Ahy_B03g066753, Ahy_B01g053152, Ahy_B01g056145, Ahy_B01g056244, Ahy_B01g056967, Ahy_A08g039157, Ahy_A08g039858, Ahy_A07g031957, Ahy_A07g035329, Ahy_A07g037289, Ahy_A06g027658, Ahy_A06g028599, Ahy_A05g021824, Ahy_A04g018477, Ahy_A04g020881, Ahy_A04g021143, Ahy_A03g010990, Ahy_A03g015186, Ahy_A03g017029, Ahy_A02g006947, NAC2
Mostly uncharacterized, incl. NAC domain-containing protein SOG1-like, and Domain of unknown function DUF569: Ahy_B10g101010, Ahy_B10g102577, Ahy_B10g103866, Ahy_B10g105114, Ahy_B09g095990, Ahy_B09g096169, Ahy_B09g097198, Ahy_B08g092008, Ahy_B07g088856, Ahy_B05g075779, Ahy_B05g075778, Ahy_B05g076776, Ahy_B05g077253, Ahy_B04g073362, Ahy_B03g062657, Ahy_B03g063170, Ahy_B03g066753, Ahy_B01g053152, Ahy_B01g056145, Ahy_B01g056244, Ahy_B01g056967, Ahy_A08g039157, Ahy_A08g039858, Ahy_A07g031957, Ahy_A07g035329, Ahy_A07g037289, Ahy_A06g028599, Ahy_A05g021824, Ahy_A04g018477, Ahy_A04g020881, Ahy_A04g021143, Ahy_A03g010990, Ahy_A03g015186, Ahy_A03g017029, Ahy_A02g006947, NAC2
Mostly uncharacterized, incl. NAC domain-containing protein SOG1-like, and Fascin domain: Ahy_B10g101010, Ahy_B10g102577, Ahy_B10g103866, Ahy_B10g105114, Ahy_B09g095990, Ahy_B09g096169, Ahy_B09g097198, Ahy_B08g092008, Ahy_B07g088856, Ahy_B05g076776, Ahy_B05g077253, Ahy_B03g062657, Ahy_B03g066753, Ahy_B01g053152, Ahy_B01g056244, Ahy_B01g056967, Ahy_A08g039157, Ahy_A08g039858, Ahy_A07g031957, Ahy_A07g035329, Ahy_A07g037289, Ahy_A06g028599, Ahy_A05g021824, Ahy_A04g018477, Ahy_A04g020881, Ahy_A03g010990, Ahy_A03g015186, Ahy_A03g017029, Ahy_A02g006947, NAC2
Mostly uncharacterized, incl. NAC domain-containing protein SOG1-like, and Fascin domain: Ahy_B10g103866, Ahy_B10g105114, Ahy_B09g096169, Ahy_B09g097198, Ahy_B05g076776, Ahy_B05g077253, Ahy_B03g062657, Ahy_B03g066753, Ahy_B01g056244, Ahy_A08g039157, Ahy_A07g031957, Ahy_A07g035329, Ahy_A07g037289, Ahy_A06g028599, Ahy_A05g021824, Ahy_A03g015186, NAC2
Mostly uncharacterized, incl. Fascin domain, and Non-membrane spanning protein tyrosine kinase activity: Ahy_B10g103866, Ahy_B10g105114, Ahy_B09g096169, Ahy_B05g076776, Ahy_B03g062657, Ahy_A08g039157, Ahy_A07g031957, Ahy_A07g037289, Ahy_A05g021824, Ahy_A03g015186, NAC2
Mixed, incl. Fascin domain, and Non-membrane spanning protein tyrosine kinase activity: Ahy_B10g103866, Ahy_B09g096169, Ahy_B03g062657, Ahy_A08g039157, Ahy_A07g031957, Ahy_A07g037289
Mixed, incl. NAC domain-containing protein SOG1-like, and Myb family transcription factor MPH1/MOF1: Ahy_B09g097198, Ahy_B05g077253, Ahy_B03g066753, Ahy_B01g056244, Ahy_A07g035329, Ahy_A06g028599
Mixed, incl. Zinc finger protein WIP, and Fascin domain: Ahy_B10g101010, Ahy_B10g102577, Ahy_B09g095990, Ahy_B08g092008, Ahy_B07g088856, Ahy_B01g053152, Ahy_B01g056967, Ahy_A08g039858, Ahy_A04g018477, Ahy_A04g020881, Ahy_A03g010990, Ahy_A03g017029, Ahy_A02g006947
Mixed, incl. Fascin domain, and NAC domain-containing protein SOG1-like: Ahy_B10g102577, Ahy_B08g092008, Ahy_B01g053152, Ahy_B01g056967, Ahy_A08g039858, Ahy_A04g020881, Ahy_A03g010990
Mixed, incl. Zinc finger protein WIP, and BTB/POZ domain-containing protein AtSIBP1-like: Ahy_B10g101010, Ahy_B09g095990, Ahy_B07g088856, Ahy_A04g018477, Ahy_A03g017029, Ahy_A02g006947
Mixed, incl. Alternative oxidase, and Recognition of pollen: Ahy_B03g063074, Ahy_A10g048240, Ahy_A09g044780, Ahy_A07g033086, Ahy_A03g011725, Ahy_A01g001086
Mixed, incl. Domain of unknown function (DUF569), and Microtubule-associated protein 70: Ahy_B05g075779, Ahy_B05g075778, Ahy_B04g073362, Ahy_B03g063170, Ahy_B01g056145, Ahy_A04g021143
Mixed, incl. Polyketide cyclase / dehydrase and lipid transport, and Alternative mRNA splicing, via spliceosome: Ahy_B10g100944, Ahy_B10g106162, Ahy_B05g078905, Ahy_B03g061854, Ahy_A06g027658
Mostly uncharacterized, incl. Allene oxide cyclase, and Ndr family: A0A444WSH1, Ahy_B10g102484, Ahy_B09g096787, Ahy_B08g089159, Ahy_B08g093860, Ahy_B07g087502, Ahy_B06g079969, Ahy_B06g080488, Ahy_B06g080937, Ahy_B04g070821, Ahy_B04g071303, Ahy_B04g071631, Ahy_B04g072561, Ahy_B03g064150, Ahy_B03g064741, Ahy_B03g065734, Ahy_B02g060195, Ahy_B02g060921, Ahy_B01g052721, Ahy_A10g047113, Ahy_A10g051012, Ahy_A08g040586, Ahy_A07g036413, Ahy_A06g030234, Ahy_A04g018404, Ahy_A03g015490, Ahy_A02g007207, Ahy_A02g008558, Ahy_A01g001146, Ahy_A01g002869, Ahy_A01g003457, Ahy_A01g004152
Mostly uncharacterized, incl. Ndr family, and protein-N-terminal asparagine amidohydrolase activity: A0A444WSH1, Ahy_B10g102484, Ahy_B09g096787, Ahy_B08g093860, Ahy_B07g087502, Ahy_B06g079969, Ahy_B06g080488, Ahy_B06g080937, Ahy_B04g070821, Ahy_B04g071303, Ahy_B04g071631, Ahy_B04g072561, Ahy_B03g064150, Ahy_B03g064741, Ahy_B03g065734, Ahy_B02g060195, Ahy_B02g060921, Ahy_A10g047113, Ahy_A10g051012, Ahy_A07g036413, Ahy_A04g018404, Ahy_A03g015490, Ahy_A02g007207, Ahy_A02g008558, Ahy_A01g002869, Ahy_A01g003457, Ahy_A01g004152
Mostly uncharacterized, incl. Ndr family, and NatB complex: A0A444WSH1, Ahy_B10g102484, Ahy_B09g096787, Ahy_B08g093860, Ahy_B07g087502, Ahy_B06g079969, Ahy_B06g080488, Ahy_B06g080937, Ahy_B04g070821, Ahy_B04g071303, Ahy_B03g064150, Ahy_B03g064741, Ahy_B02g060195, Ahy_A07g036413, Ahy_A04g018404, Ahy_A03g015490, Ahy_A01g002869, Ahy_A01g003457, Ahy_A01g004152
Mixed, incl. Ndr family, and NatB complex: A0A444WSH1, Ahy_B10g102484, Ahy_B09g096787, Ahy_B07g087502, Ahy_B06g079969, Ahy_B06g080488, Ahy_B04g071303, Ahy_B03g064150, Ahy_B02g060195, Ahy_A04g018404, Ahy_A03g015490, Ahy_A01g002869, Ahy_A01g003457, Ahy_A01g004152
Mixed, incl. Transcription repressor KANADI, and Myb family transcription factor MPH1/MOF1: Ahy_B10g102484, Ahy_B07g087502, Ahy_A04g018404, Ahy_A03g015490, Ahy_A01g003457
Ndr family, and NatB complex: A0A444WSH1, Ahy_B09g096787, Ahy_B06g079969, Ahy_B03g064150, Ahy_A01g004152
Mixed, incl. protein-N-terminal asparagine amidohydrolase activity, and Endoplasmic reticulum localization: Ahy_B04g071631, Ahy_B03g065734, Ahy_B02g060921, Ahy_A10g047113, Ahy_A10g051012, Ahy_A02g007207
Allene oxide cyclase, and Uncharacterized membrane protein At3g27390-like: Ahy_B08g089159, Ahy_B01g052721, Ahy_A08g040586, Ahy_A06g030234, Ahy_A01g001146
Mixed, incl. Polyketide cyclase / dehydrase and lipid transport, and Myb family transcription factor MPH1/MOF1: Ahy_B07g088067, Ahy_B05g075039, Ahy_B02g057731, Ahy_A08g039159, Ahy_A02g009375
Mixed, incl. Allene oxide cyclase, and Enolase, C-terminal TIM barrel domain: Ahy_B09g095126, Ahy_B09g095316, Ahy_B08g093334, Ahy_B06g081451, Ahy_A10g051326, Ahy_A08g041020, Ahy_A07g031220, Ahy_A07g036014, Ahy_A05g021680, Ahy_A03g012535, Ahy_A03g015747, Ahy_A02g008726, Ahy_A02g009262, Ahy_A02g009628, Ahy_A01g003715
Mixed, incl. Allene oxide cyclase, and Enolase, C-terminal TIM barrel domain: Ahy_B09g095126, Ahy_B09g095316, Ahy_B08g093334, Ahy_B06g081451, Ahy_A08g041020, Ahy_A05g021680, Ahy_A03g012535, Ahy_A02g009262, Ahy_A02g009628, Ahy_A01g003715
Allene oxide cyclase, and Enolase, C-terminal TIM barrel domain: Ahy_B09g095126, Ahy_B09g095316, Ahy_A08g041020, Ahy_A02g009262, Ahy_A01g003715
Mixed, incl. VQ motif-containing protein 8/17/18/20/21/25, and Polyketide cyclase / dehydrase and lipid transport: Ahy_B08g093334, Ahy_B06g081451, Ahy_A05g021680, Ahy_A03g012535, Ahy_A02g009628
